Proline biosynthesis in Opitutus terrae PB90-1

Genome GCF_000019965.1 (Verrucomicrobiota); 3 of 4 orthologous groups present.

- ProB, Glutamate 5-kinase (COG0263; EC 2.7.2.11): OTER_RS20975 (WP_012376955.1, 374 aa)
- ProA, Gamma-glutamyl phosphate reductase (COG0014; EC 1.2.1.41): OTER_RS00420 (WP_012372912.1, 425 aa)
- ProC, Pyrroline-5-carboxylate reductase (COG0345; EC 1.5.1.2): OTER_RS19175 (WP_012376599.1, 269 aa), OTER_RS24555 (WP_012376862.1, 258 aa)
Not found in this genome: OCDMu (COG2423)
